Pentose phosphate pathway in Lawsonibacter asaccharolyticus OA10

Genome GCF_022453915.1 (Clostridia); 3 of 8 orthologous groups present.

- Pgl, 6-phosphogluconolactonase (COG0363; EC 3.1.1.31): L9O85_RS06350 (WP_277102910.1, 241 aa)
- Rpe, Ribulose-5-phosphate 3-epimerase (COG0036; EC 5.1.3.1): L9O85_RS12415 (WP_276853862.1, 219 aa)
- RpiB, Ribose 5-phosphate isomerase B (COG0698; EC 5.3.1.6): L9O85_RS01650 (WP_050622873.1, 144 aa), L9O85_RS02030 (WP_301580089.1, 143 aa)
Not found in this genome: Zwf (COG0364), Gnd (COG0362), RpiA (COG0120), TktA (COG0021), TalB (COG0176)
